ecModel_batch_improved (Yeast-Species-GEMs, ec_Lachancea_thermotolerans_GEM): genome-scale metabolic model of Lachancea thermotolerans
The Consensus Genome-Scale Metabolic Model of Yeast

The model has 6610 reactions, 3238 metabolites and 956 genes. Metabolites by compartment: cytoplasm 1235, mitochondrion 338, endoplasmic reticulum membrane 277, extracellular 264, lipid particle 202, mitochondrial membrane 145, endoplasmic reticulum 144, cell envelope 129, peroxisome 125, Golgi membrane 95, vacuolar membrane 86, nucleus 82, Golgi 61, vacuole 55.

Subsystems (reactions, genes):
- Reactions with no subsystem: 3504, 642
- Biosynthesis of secondary metabolites: 937, 260
- Glycerophospholipid metabolism: 906, 34
- Glycerolipid metabolism: 572, 27
- Exchange and demand reactions: 495, 0
- Biosynthesis of antibiotics: 430, 187
- Biosynthesis of amino acids: 237, 100
- Steroid biosynthesis: 230, 24
- Phosphatidylinositol signaling system: 222, 19
- Carbon metabolism: 206, 84
- Inositol phosphate metabolism: 192, 18
- Fatty acid metabolism: 143, 18
- Fatty acid degradation: 137, 17
- Gluconeogenesis: 121, 51
- Glycolysis: 121, 51
- Peroxisome: 121, 16
- 2-Oxocarboxylic acid metabolism: 120, 31
- Purine metabolism: 111, 49
- Biosynthesis of unsaturated fatty acids: 90, 10
- Pyrimidine metabolism: 87, 29
- Terpenoid backbone biosynthesis: 84, 14
- Sphingolipid metabolism: 74, 10
- Cysteine and methionine metabolism: 69, 35
- Glyoxylate and dicarboxylate metabolism: 69, 26
- Glycine, serine and threonine metabolism: 67, 35
- Citrate cycle (TCA cycle): 66, 29
- Tyrosine metabolism: 64, 21
- Valine, leucine and isoleucine degradation: 59, 18
- Fatty acid biosynthesis: 59, 8
- Pyruvate metabolism: 58, 40
- Fatty acid elongation: 52, 7
- Glutathione metabolism: 49, 20
- One carbon pool by folate: 48, 19
- Alanine, aspartate and glutamate metabolism: 43, 25
- Phenylalanine, tyrosine and tryptophan biosynthesis: 41, 17
- Arginine and proline metabolism: 41, 18
- Nicotinate and nicotinamide metabolism: 40, 21
- Amino sugar and nucleotide sugar metabolism: 39, 20
- Aminoacyl-tRNA biosynthesis: 37, 36
- Arginine biosynthesis: 36, 16
- Fructose and mannose metabolism: 35, 18
- Pentose phosphate pathway: 35, 19
- Starch and sucrose metabolism: 35, 27
- Tryptophan metabolism: 34, 21
- Valine, leucine and isoleucine biosynthesis: 34, 10
- MAPK signaling pathway - yeast: 34, 14
- Lysine biosynthesis: 33, 16
- Pantothenate and CoA biosynthesis: 32, 19
- Autophagy - yeast: 31, 11
- Phenylalanine metabolism: 30, 14
- Galactose metabolism: 30, 16
- Propanoate metabolism: 27, 22
- Endocytosis: 24, 2
- Sulfur metabolism: 22, 36
- Lysine degradation: 19, 14
- Histidine metabolism: 19, 13
- beta-Alanine metabolism: 18, 16
- Oxidative phosphorylation: 18, 56
- Phagosome: 18, 15
- Butanoate metabolism: 17, 9
- Phosphonate and phosphinate metabolism: 17, 2
- Selenocompound metabolism: 16, 12
- Pentose and glucuronate interconversions: 16, 14
- Mitophagy - yeast: 16, 1
- AGE-RAGE signaling pathway in diabetic complications: 16, 1
- Porphyrin and chlorophyll metabolism: 14, 13
- Ubiquinone and other terpenoid-quinone biosynthesis: 13, 11
- Folate biosynthesis: 12, 7
- Thiamine metabolism: 12, 7
- Glycosylphosphatidylinositol (GPI)-anchor biosynthesis: 12, 7
- Biotin metabolism: 11, 7
- Riboflavin metabolism: 10, 9
- ABC transporters: 10, 2
- Vitamin B6 metabolism: 9, 4
- Longevity regulating pathway - multiple species: 9, 8
- RNA degradation: 8, 3
- Autophagy - other: 8, 2
- C5-Branched dibasic acid metabolism: 7, 3
- Synthesis and degradation of ketone bodies: 6, 2
- Meiosis - yeast: 5, 8
- Nitrogen metabolism: 4, 4
- Monobactam biosynthesis: 3, 3
- N-Glycan biosynthesis: 3, 3
- Sesquiterpenoid and triterpenoid biosynthesis: 3, 2
- Atrazine degradation: 2, 1
- Various types of N-glycan biosynthesis: 2, 6
- Other types of O-glycan biosynthesis: 2, 9
- Carbapenem biosynthesis: 2, 2
- Taurine and hypotaurine metabolism: 2, 2
- Cell cycle - yeast: 1, 2
- Mannose type O-glycan biosynthesis: 1, 4

Biomass reaction biomass pseudoreaction: 55.3 ATP + 55.3 H2O + lipid + protein + carbohydrate + RNA + DNA + cofactor + ion => 55.3 ADP + biomass + 55.3 H+ + 55.3 phosphate